Geraniol degradation in Mycobacterium liflandii (strain 128FXT)
Subsystem of Path2Models BMID000000142098, a genome-scale metabolic model of Mycobacterium liflandii (strain 128FXT). It holds 8 reactions and 19 genes.
The model assigns no subsystems; reactions are grouped by the KEGG pathway of their KEGG reaction, so a group may be only a fragment of its pathway. Arrows are two-way because the pipeline did not curate directions.

1. 3-hydroxy-5-methylhex-4-enoyl-CoA hydro-lyase (MNXR17832_i), EC 4.2.1.-, 4.2.1.17
   H2O + (2E)-5-methylhexa-2,4-dienoyl-CoA <=> 3-hydroxy-5-methylhex-4-enoyl-CoA  (intracellular)
   Genes: MULP_00457 or MULP_01082 or MULP_01125 or MULP_01127 or MULP_01816 or MULP_02072 or MULP_02625 or MULP_03330 or MULP_04501 or MULP_04610 or MULP_04611 or MULP_04753 or MULP_04835 or MULP_04892 or MULP_05221 or MULP_05250 or MULP_05292

2. 3-hydroxy-5-methylhex-4-enoyl-CoA:NAD+ oxidoreductase (MNXR17833_i), EC 1.1.1.35
   H(+) + NADH(2-) + 5-methyl-3-oxo-4-hexenoyl-CoA <=> 3-hydroxy-5-methylhex-4-enoyl-CoA + NAD(+)  (intracellular)
   Genes: MULP_04892

3. R08087 (MNXR17827_i), EC 1.2.1.-
   H2O + (R)-(+)-citronellal + NAD(+) <=> H(+) + H(+) + NADH(2-) + citronellate  (intracellular)
   Genes: MULP_01504

4. R08096 (MNXR17835_i), EC 1.2.1.-
   H2O + (S)-(-)-citronellal + NAD(+) <=> H(+) + H(+) + NADH(2-) + citronellate  (intracellular)
   Genes: MULP_01504

5. alcohol dehydrogenase [NAD(P)+] (MNXR61377_i), EC 1.1.1.-
   (R)-(+)-citronellol + NAD(+) <=> H(+) + NADH(2-) + (R)-(+)-citronellal  (intracellular)
   Genes: MULP_01504

6. R08084 (MNXR17824_i), EC 1.1.1.183
   H(+) + (R)-(+)-citronellal + NADPH <=> NADP(+) + (R)-(+)-citronellol  (intracellular)
   Genes: MULP_01504

7. alcohol dehydrogenase [NAD(P)+] (MNXR61378_i), EC 1.1.1.-
   H(+) + NADH(2-) + (S)-(-)-citronellal <=> NAD(+) + (S)-(-)-citronellol  (intracellular)
   Genes: MULP_01504

8. 3-hydroxy-3-(4-methylpent-3-en-1-yl)glutaryl-CoA acetate-lyase (7-methyl-3-oxooct-6-enoyl-CoA-forming) (MNXR56735_i), EC 4.1.3.26, 4.1.3.4
   4 H(+) + acetate + 7-methyl-3-oxooct-6-enoyl-CoA OK <=> 4 H(+) + 3-hydroxy-3-(4-methylpent-3-en-1-yl)glutaryl-CoA(5-)  (intracellular)
   Genes: MULP_01607

Genes: MULP_04892, MULP_00457, MULP_01082, MULP_01125, MULP_01127, MULP_01816, MULP_02072, MULP_02625, MULP_03330, MULP_04501, MULP_04610, MULP_04611, MULP_04753, MULP_04835, MULP_05221, MULP_05250, MULP_05292, MULP_01504, MULP_01607